Pathway: Peroxisome - Bradyrhizobium lupini
KEGG pathway blup04146
Organism: Bradyrhizobium lupini (Prokaryotes > Bacteria > Alphaproteobacteria > Bradyrhizobium)
Projected from a reference pathway through KEGG orthologs, so not all of it need apply to this organism.
Only part of this genome's gene assignments is listed here.
Class: Cellular Processes > Transport and catabolism

Peroxisomes are essential organelles that play a key role in redox signalling and lipid homeostasis. They contribute to many crucial metabolic processes such as fatty acid oxidation, biosynthesis of ether lipids and free radical detoxification. The biogenesis of peroxisomes starts with the early peroxins PEX3, PEX16 and PEX19 and proceeds via several steps. The import of membrane proteins into peroxisomes needs PEX19 for recognition, targeting and insertion via docking at PEX3. Matrix proteins in the cytosol are recognized by peroxisomal targeting signals (PTS) and transported to the docking complex at the peroxisomal membrane. Peroxisomes' deficiencies lead to severe and often fatal inherited peroxisomal disorders (PD). PDs are usually classified in two groups. The first group is disorders of peroxisome biogenesis which include Zellweger syndrome, and the second group is single peroxisomal enzyme deficiencies.

Genes
- AB3L03_18885: aminotransferase class V-fold PLP-dependent enzyme [K00830; EC 2.6.1.44, 2.6.1.45, 2.6.1.51]
- AB3L03_19075: CaiB/BaiF CoA transferase family protein [K01796; EC 5.1.99.4]
- nudC (AB3L03_19880): NAD+ diphosphatase [K03426; EC 3.6.1.22]
- AB3L03_25720: catalase family peroxidase [K03781; EC 1.11.1.6]
- AB3L03_32550: catalase family peroxidase [K03781; EC 1.11.1.6]
